Pathway: Biotin metabolism - Niabella defluvii
KEGG pathway ndf00780
Organism: Niabella defluvii (Prokaryotes > Bacteria > Bacteroidota > Niabella)
The steps and any description are KEGG's general ones. This genome's genes are matched to them by orthology.
Only part of this genome's gene assignments is listed here.
Class: Metabolism > Metabolism of cofactors and vitamins

Reactions:
  3-Ketoglutaryl-[acp] methyl ester => 3-Hydroxyglutaryl-[acp] methyl ester. 3-Ketoglutaryl-[acp] methyl ester + NADPH + H+ <=> 3-Hydroxyglutaryl-[acp] methyl ester + NADP+ (R10116, EC 1.1.1.100). Catalysed by 3-oxoacyl-[acyl-carrier protein] reductase: fabG (KRR40_15795), KRR40_22755.
  3-Ketopimeloyl-[acp] methyl ester => 3-Hydroxypimeloyl-[acp] methyl ester. 3-Ketopimeloyl-[acp] methyl ester + NADPH + H+ <=> 3-Hydroxypimeloyl-[acp] methyl ester + NADP+ (R10120, EC 1.1.1.100). Catalysed by 3-oxoacyl-[acyl-carrier protein] reductase: fabG, KRR40_22755.
